NAD(+) biosynthesis in Arcicella aurantiaca

Class: Cofactor biosynthesis. Proteins placed by automatic annotation (unreviewed entries).

Sub-pathway: iminoaspartate from L-aspartate (oxidase route)
Step 1 of 1: L-aspartate oxidase (EC 1.4.3.16). Genes: LV89_03188 (A0A316DZ28)
  L-aspartate + O2 = iminosuccinate + H2O2 [RHEA:25876]

Sub-pathway: quinolinate from iminoaspartate
Step 1 of 1: quinolinate synthase (EC 2.5.1.72). Genes: nadA (LV89_01358, A0A316EAX2)
  iminosuccinate + dihydroxyacetone phosphate = quinolinate + phosphate + 2 H2O + H(+) [RHEA:25888]

Sub-pathway: nicotinate D-ribonucleotide from quinolinate
Step 1 of 1: nicotinate-nucleotide diphosphorylase (carboxylating) (EC 2.4.2.19). Genes: LV89_01355 (A0A316EBW4)
  nicotinate beta-D-ribonucleotide + CO2 + diphosphate = quinolinate + 5-phospho-alpha-D-ribose 1-diphosphate + 2 H(+) [RHEA:12733]

Sub-pathway: deamido-NAD(+) from nicotinate D-ribonucleotide
Step 1 of 1: nicotinate-nucleotide adenylyltransferase (EC 2.7.7.18). Genes: nadD (LV89_04125, A0A316DL48)
  nicotinate beta-D-ribonucleotide + ATP + H(+) = deamido-NAD(+) + diphosphate [RHEA:22860]

Sub-pathway: NAD(+) from deamido-NAD(+) (L-Gln route)
Step 1 of 1: NAD(+) synthase (glutamine-hydrolyzing) (EC 6.3.5.1). Genes: nadE (LV89_00853, A0A316EIJ5)
  deamido-NAD(+) + L-glutamine + ATP + H2O = L-glutamate + AMP + diphosphate + NAD(+) + H(+) [RHEA:24384]
